Target: Bdp1
Organism: Rattus norvegicus (translated from human by orthology)
Identifier: D3ZDI4

Regulation collected from pathway and interaction resources:
A6J4J4 acts on Bdp1 [SPIKE; PMID 17525332]
Csnk2a1 (Casein kinase II subunit alpha) acts on Bdp1 [HPRD, PhosphoPoint; PMID 15469824]
Tec acts on Bdp1 [Kinexus; PMID 14679216]
Foxp3 regulates transcription of Bdp1 [HTRIdb; PMID 20554955]
Binding partners, no direction known: A0A8I5ZT40 [HPRD, Lit-BM-17, SIGNOR; PMID 16542149]